One subsystem of AGORA2 Acinetobacter baumannii LAC 4, a genome-scale metabolic model of Acinetobacter baumannii LAC 4, version 2.01: 5 reactions and 4 genes.

reaction | equation | compartment | EC | gene rule | PMID
Propanoate:CoA ligase (AMP-forming) irreversible | ATP + H+ + Propionate -> Propinol adenylate + Diphosphate | cytosol | - | RR41_RS00965 | -
Propinol Adenylate:Coa Ligase (AMP-Forming) Ec:6.2.1.17 Ec:6.2.1.1 | Propinol adenylate + CoA <-> AMP + H+ + Propanoyl-CoA | cytosol | 6.2.1.17 | RR41_RS00965 | -
ATP:(R)-Glycerate 3-Phosphotransferase Ec:2.7.1.31 | ATP + D-glycerate -> 3-Phospho-D-glycerate + ADP + H+ | cytosol | 2.7.1.31 | RR41_RS04375 | -
Isocitrate:NADP+ Oxidoreductase (Decarboxylating) Ec:1.1.1.42 | Isocitrate + NADP+ <-> oxalatosuccinate(3-) + H+ + NADPH | cytosol | 1.1.1.42 | RR41_RS05120 or RR41_RS05110 | -
Oxalosuccinate:NADP+ Oxidoreductase (Decarboxylating) Ec:1.1.1.42 | oxalatosuccinate(3-) + H+ -> 2-Oxoglutarate + CO2 | cytosol | 1.1.1.42 | RR41_RS05120 or RR41_RS05110 | -

Genes: RR41_RS05120, RR41_RS05110, RR41_RS00965, RR41_RS04375

Subsystem: Unassigned